Organism: Malus domestica
Source: MapMan bin assignment (PLAZA 5.0)

Genes assigned to this bin (3):
- MD08G1084500
- MD08G1084800
- MD15G1070700

MapMan bin: Phytohormone action > strigolactone > perception and signal transduction > receptor protein (D14)
Identifier: 11.9.2.1
Parent bin: Phytohormone action > strigolactone > perception and signal transduction
